Vitamin B2 metabolism in Enterococcus faecalis ERR2221223
Subsystem of AGORA2 Enterococcus faecalis ERR2221223, a genome-scale metabolic model of Enterococcus faecalis ERR2221223, version 2.01. It holds 5 reactions and 6 genes.

reaction | equation | compartment | EC | gene rule | PMID
FERO: Ferroxidase | 4 Fe2+ + 4 H+ + O2 => 4 Fe3+ + 2 H2O | cytosol | 1.16.3.1 | ERR2221223.contigs.RAST.CDS.1550 | -
GTPDPK: GTP diphosphokinase | ATP + GTP => AMP + Guanosine 3-diphosphate 5-triphosphate + H+ | cytosol | 2.7.6.5 | ERR2221223.contigs.RAST.CDS.1726 or ERR2221223.contigs.RAST.CDS.1972 | -
NTD5_a: 5-Nucleotidase (dTMP) | H2O + NMN => phosphate + N-Ribosylnicotinamide | cytosol | 3.1.3.35, 3.1.3.5, 3.1.3.89 | ERR2221223.contigs.RAST.CDS.826 or ERR2221223.contigs.RAST.CDS.417 | -
RBFK: Riboflavin Kinase | ATP + Riboflavin => ADP + FMN + H+ | cytosol | 2.7.1.26 | ERR2221223.contigs.RAST.CDS.2677 and ERR2221223.contigs.RAST.CDS.2677 | -
FMNAT: FMN Adenylyltransferase | ATP + FMN + H+ => FAD + Diphosphate | cytosol | 2.7.7.2 | ERR2221223.contigs.RAST.CDS.2677 and ERR2221223.contigs.RAST.CDS.2677 | -